EMBL GEMs Ectothiorhodosinus mongolicus M9: Transport
Organism: Ectothiorhodosinus mongolicus M9
38 reactions and 25 genes.
The model file names no subsystems; reactions are grouped by the subsystem or pathway that their identifiers have in BiGG, VMH, KEGG or MetaCyc, so a group may be only a fragment of its pathway.

- Putrescine [cytosol] + Agmatine [periplasm] <-> Agmatine [cytosol] + Putrescine [periplasm]. Agmatine/putrescine antiporter (periplasm), no gene assigned.
- H+ [extracellular space] + L-Citrulline [extracellular space] <-> L-Citrulline [cytosol] + H+ [cytosol]. Citrulline reversible transport via proton symport, no gene assigned.
- Citrate [extracellular space] + H+ [extracellular space] + Nickel [extracellular space] -> Citrate [cytosol] + H+ [cytosol] + Nickel [cytosol]. Citrate transport in via Ni complex, no gene assigned.
- CMP [extracellular space] + H+ [extracellular space] <-> CMP [cytosol] + H+ [cytosol]. CMP transport inout via proton symport, no gene assigned.
- Co2+ [cytosol] <-> Co2+ [extracellular space]. Cobalt (Co+2) transport via diffusion (extracellular to cytoplasm), no gene assigned.
- ATP [cytosol] + Cu2+ [cytosol] + H2O [cytosol] -> ADP [cytosol] + H+ [cytosol] + Phosphate [cytosol] + Cu2+ [extracellular space]. Copper export via ATPase (EC 3.6.3.4), encoded by WP_084178567.1.
- H+ [extracellular space] + Diacetyl [cytosol] -> H+ [cytosol] + Diacetyl [extracellular space]. Diacetyl transport out via proton antiport, no gene assigned.
- Dodecanoate (n-C12:0) [periplasm] + H+ [periplasm] -> Dodecanoate (n-C12:0) [cytosol] + H+ [cytosol]. Dodecanoate transport via proton symport, no gene assigned.
- ATP [cytosol] + H2O [cytosol] + Fe2+ [extracellular space] -> ADP [cytosol] + Fe2+ [cytosol] + H+ [cytosol] + Phosphate [cytosol]. Iron (II) transport via ABC system, encoded by WP_076756033.1.
- Fumarate [extracellular space] + H+ [extracellular space] <-> Fumarate [cytosol] + H+ [cytosol]. Fumarate reversible transport via symport, no gene assigned.
- D-Galactose [extracellular space] + H+ [extracellular space] -> D-Galactose [cytosol] + H+ [cytosol]. D galactose transport in via proton symport, no gene assigned.
- D-Galacturonate [extracellular space] + H+ [extracellular space] <-> D-Galacturonate [cytosol] + H+ [cytosol]. D-galacturonate transport via proton symport, reversible, no gene assigned.
- D-Gluconate [extracellular space] + H+ [extracellular space] <-> D-Gluconate [cytosol] + H+ [cytosol]. D-gluconate transport via proton symport, reversible, no gene assigned.
- Glycine betaine [extracellular space] + H+ [extracellular space] <-> Glycine betaine [cytosol] + H+ [cytosol]. Glycine betaine transport via proton symport, reversible, encoded by WP_076755427.1.
- Glycogen [extracellular space] -> Glycogen [cytosol]. Glycogen transport in, no gene assigned.
- H+ [periplasm] + Hexadecanoate (n-C16:0) [periplasm] -> H+ [cytosol] + Hexadecanoate (n-C16:0) [cytosol]. Hexadecanoate transport via proton symport, encoded by WP_076754019.1.
- L-Lysine [cytosol] + H+ [extracellular space] -> H+ [cytosol] + L-Lysine [extracellular space]. L lysine transport out via proton antiport reversible, encoded by WP_076756261.1.
- ATP [cytosol] + H2O [cytosol] + Maltose [extracellular space] -> ADP [cytosol] + H+ [cytosol] + Maltose [cytosol] + Phosphate [cytosol]. Maltose transport via ABC system (EC 3.6.3.19), no gene assigned.
- H+ [extracellular space] + D-Mannose 1-phosphate [extracellular space] <-> H+ [cytosol] + D-Mannose 1-phosphate [cytosol]. MAN1P transport inout via proton symport, no gene assigned.
- ATP [cytosol] + H2O [cytosol] + L-Methionine [extracellular space] -> ADP [cytosol] + H+ [cytosol] + L-Methionine [cytosol] + Phosphate [cytosol]. L-methionine transport via ABC system, no gene assigned.
- Magnesium [extracellular space] -> Magnesium [cytosol]. Magnesium transport in/out via permease (no H+), encoded by WP_076754904.1.
- ATP [cytosol] + H2O [cytosol] + Mn2+ [extracellular space] -> ADP [cytosol] + H+ [cytosol] + Mn2+ [cytosol] + Phosphate [cytosol]. Manganese transport via ABC system (EC 3.6.3.35), encoded by WP_076755709.1 and WP_076755710.1 and WP_076755711.1 and WP_076755712.1.
- H+ [periplasm] + Ammonium [periplasm] -> H+ [cytosol] + Ammonium [cytosol]. Ammonia ireversible transport (periplasm), encoded by WP_076755641.1.
- H+ [periplasm] + Undecaprenyl diphosphate galactose-rhamnose-mannose-abequose-acetyl [cytosol] -> H+ [cytosol] + Undecaprenyl diphosphate galactose-rhamnose-mannose-abequose-acetyl [periplasm]. O-antigen unit (O5) translocase, no gene assigned.
- Undecaprenyl diphosphate galactose-rhamnose-mannose-abequose-acetyl [periplasm] -> Undecaprenyl diphosphate galactose-rhamnose-mannose-abequose-acetyl [extracellular space]. O-antigen unit (O5) translocase, no gene assigned.
- H+ [periplasm] + Octadecanoate (n-C18:0) [periplasm] -> H+ [cytosol] + Octadecanoate (n-C18:0) [cytosol]. Octadecanoate transport via proton symport, encoded by WP_084178591.1.
- H+ [periplasm] + Octadecenoate (n-C18:1) [periplasm] -> H+ [cytosol] + Octadecenoate (n-C18:1) [cytosol]. Octadecenoate transport via proton symport, encoded by WP_084178591.1.
- H+ [extracellular space] + Phenylacetic acid [extracellular space] <-> H+ [cytosol] + Phenylacetic acid [cytosol]. PACt2r, no gene assigned.
- Phthiocerol dimycocerosate A (Mtb) [cytosol] -> Phthiocerol dimycocerosate A (Mtb) [extracellular space]. Pdima translocase, no gene assigned.
- 3 Sodium [extracellular space] + Phosphate [extracellular space] -> 3 Sodium [cytosol] + Phosphate [cytosol]. Phosphate transport in/out via three Na+ symporter, encoded by WP_076754355.1.
- ATP [cytosol] + H2O [cytosol] + L-Proline [extracellular space] -> ADP [cytosol] + H+ [cytosol] + Phosphate [cytosol] + L-Proline [cytosol]. L-proline transport via ABC system, encoded by WP_076756170.1 and WP_084178717.1 and WP_084178718.1.
- 3 H+ [cytosol] + NAD+ [cytosol] + Ferredoxin (reduced form 4:2) [cytosol] -> NADH [cytosol] + 2 H+ [extracellular space] + Ferredoxin (oxidized form 4:2) [cytosol]. Ferredoxin:NAD oxidoreductase ( 2 protons traslocation), encoded by WP_076755687.1 and WP_076755688.1 and WP_076755689.1 and WP_076755690.1 and WP_076755691.1 and WP_076755692.1.
- H+ [extracellular space] + Sulfate [extracellular space] -> H+ [cytosol] + Sulfate [cytosol]. Sulfate transport in via proton symport, encoded by WP_076754450.1 or WP_076755468.1.
- Sulfur [extracellular space] <-> Sulfur [cytosol]. Sulfur diffusion, spontaneous (no gene).
- H+ [extracellular space] + Thymine [extracellular space] <-> H+ [cytosol] + Thymine [cytosol]. Thymine transport inout via proton symport, no gene assigned.
- H+ [periplasm] + Tetradecanoate (n-C14:0) [periplasm] -> H+ [cytosol] + Tetradecanoate (n-C14:0) [cytosol]. Tetradecanoate transport via proton symport, no gene assigned.
- H+ [extracellular space] + UMP [extracellular space] <-> H+ [cytosol] + UMP [cytosol]. UMP transport in via proton symport, no gene assigned.
- H+ [extracellular space] + Xanthine [extracellular space] -> H+ [cytosol] + Xanthine [cytosol]. Xanthine transport in via proton symport, encoded by WP_076755367.1.

Genes: WP_084178567.1, WP_076756033.1, WP_076755427.1, WP_076754019.1, WP_076756261.1, WP_076754904.1, WP_076755709.1, WP_076755710.1, WP_076755711.1, WP_076755712.1, WP_076755641.1, WP_084178591.1, WP_076754355.1, WP_076756170.1, WP_084178717.1, WP_084178718.1, WP_076755687.1, WP_076755688.1, WP_076755689.1, WP_076755690.1, WP_076755691.1, WP_076755692.1, WP_076754450.1, WP_076755468.1, WP_076755367.1